phaeogem Chordaria linearis: fatty acid beta-oxidation VI (peroxisome)
Organism: Chordaria linearis
5 reactions and 23 genes.

1. 2,3,4-saturated fatty acyl-CoA synthetase
   a 2,3,4-saturated fatty acid + CoA + ATP -> a 2,3,4-saturated fatty acyl CoA + diphosphate + AMP  (cytosol)
   Genes: (C_linearis_contig7_14428_1) or (C_linearis_contig5_11584_1) or (C_linearis_contig76_15221_1) or (C_linearis_contig44_10836_1)

2. acyl-CoA oxidase (octadecanoyl-CoA), peroxisomal
   a 2,3,4-saturated fatty acyl CoA + dioxygen -> a (2E)-2-enoyl-CoA + hydrogen peroxide  (cytosol)
   Genes: (C_linearis_contig4_9946_1) or (C_linearis_contig4_9938_1) or (C_linearis_contig21_5360_1)

3. enoyl-CoA hydratase
   a (2E)-2-enoyl-CoA + H2O -> a 2,3,4-saturated (3S)-3-hydroxyacyl-CoA  (cytosol)
   Genes: (C_linearis_contig66_13882_1) or (C_linearis_contig11_1390_1) or (C_linearis_contig11_1278_1) or (C_linearis_contig2_4725_1) or (C_linearis_contig43_10643_1) or (C_linearis_contig53_12264_1) or (C_linearis_contig6_12987_1) or (C_linearis_contig6_13133_1)

4. 3-hydroxyacyl-CoA dehydrogenase
   a 2,3,4-saturated (3S)-3-hydroxyacyl-CoA + NAD+ -> a 2,3,4-saturated 3-oxoacyl-CoA + NADH + H+  (cytosol)
   Genes: (C_linearis_contig11_1278_1) or (C_linearis_contig62_13486_1) or (C_linearis_contig2_4725_1) or (C_linearis_contig39_9686_1) or (C_linearis_contig53_12264_1) or (C_linearis_contig6_13133_1) or (C_linearis_contig75_15130_1) or (C_linearis_contig13_2333_1) or (C_linearis_contig6_13002_1) or (C_linearis_contig62_13488_1)

5. 2-methylacetoacetyl-CoA thiolase [misleading]
   a 2,3,4-saturated 3-oxoacyl-CoA + CoA -> a 2,3,4-saturated fatty acyl CoA + acetyl-CoA  (cytosol)
   Genes: (C_linearis_contig66_13894_1) or (C_linearis_contig4_9946_1) or (C_linearis_contig10_625_1) or (C_linearis_contig2_4725_1) or (C_linearis_contig11_1278_1)

Genes: C_linearis_contig7_14428_1, C_linearis_contig5_11584_1, C_linearis_contig76_15221_1, C_linearis_contig44_10836_1, C_linearis_contig66_13882_1, C_linearis_contig11_1390_1, C_linearis_contig11_1278_1, C_linearis_contig2_4725_1, C_linearis_contig43_10643_1, C_linearis_contig53_12264_1, C_linearis_contig6_12987_1, C_linearis_contig6_13133_1, C_linearis_contig66_13894_1, C_linearis_contig4_9946_1, C_linearis_contig10_625_1, C_linearis_contig62_13486_1, C_linearis_contig39_9686_1, C_linearis_contig75_15130_1, C_linearis_contig13_2333_1, C_linearis_contig6_13002_1, C_linearis_contig62_13488_1, C_linearis_contig4_9938_1, C_linearis_contig21_5360_1